Organism: Lotus japonicus
Source: MapMan bin assignment (MapMan store resource 543)

Putrescine biosynthesis (5):
lotjagi3g1v0514900, lotjagi3g1v0177700, lotjagi1g1v0562700, lotjagi4g1v0258800, lotjagi1g1v0432800

Spermidine biosynthesis (10):
lotjagi4g1v0164700, lotjagi5g1v0046400, lotjagi2g1v0286300, lotjagi6g1v0302400, lotjagi4g1v0153000, lotjagi1g1v0282100, lotjagi1g1v0523700, lotjagi2g1v0319700, lotjagi6g1v0302300, lotjagi5g1v0314600

Cadaverine biosynthesis (1):
lotjagi3g1v0501700

Conjugation (4):
lotjagi6g1v0020300, lotjagi6g1v0106100, lotjagi6g1v0106500, lotjagi6g1v0106600

Degradation (10):
lotjagi2g1v0292700, lotjagi5g1v0249200, lotjagi4g1v0349800, lotjagi6g1v0050700, lotjagi6g1v0184500, lotjagi5g1v0314500, lotjagi3g1v0120100, lotjagi5g1v0314400, lotjagi1g1v0046900, lotjagi6g1v0231900

MapMan bin: Polyamine metabolism
Identifier: 8
Child terms with annotated genes: Polyamine metabolism > putrescine biosynthesis (5); Polyamine metabolism > spermidine biosynthesis (10); Polyamine metabolism > cadaverine biosynthesis (1); Polyamine metabolism > polyamine conjugation (4); Polyamine metabolism > polyamine degradation (10)
